D-ribose degradation in Spirosoma terrae

Class: Carbohydrate metabolism. Proteins placed by automatic annotation (unreviewed entries).

Sub-pathway: D-ribose 5-phosphate from beta-D-ribopyranose
Step 2 of 2: ribokinase (EC 2.7.1.15). Genes: rbsK (GK108_23115, A0A6L9LB85)
  D-ribose + ATP = D-ribose 5-phosphate + ADP + H(+) [RHEA:13697]
